Folate Metabolism in Thalassospira alkalitolerans JCM 18968
Subsystem of EMBL GEMs Thalassospira alkalitolerans JCM 18968, a genome-scale metabolic model of Thalassospira alkalitolerans JCM 18968. It holds 13 reactions and 13 genes.
The model file names no subsystems; reactions are grouped by the subsystem or pathway that their identifiers have in BiGG, VMH, KEGG or MetaCyc, so a group may be only a fragment of its pathway.

1. Alkaline phosphatase  Dihydroneopterin (AKP1), EC 3.1.3.1
   2-Amino-4-hydroxy-6-(erythro-1,2,3-trihydroxypropyl)dihydropteridine triphosphate + 3 H2O -> Dihydroneopterin + 2 H+ + 3 Phosphate  (cytosol)
   Genes: WP_085620403.1

2. Folate reductase (FOLR2), EC 1.5.1.3
   Nicotinamide adenine dinucleotide phosphate - reduced + Folate -> 7,8-Dihydrofolate + Nicotinamide adenine dinucleotide phosphate  (cytosol)
   Genes: WP_085619338.1

3. Glycolaldehyde dehydrogenase (GCALDD), EC 1.2.1.21
   Glycolaldehyde + H2O + Nicotinamide adenine dinucleotide -> Glycolate + 2 H+ + Nicotinamide adenine dinucleotide - reduced  (cytosol)
   Genes: WP_085617082.1 or WP_085617199.1 or WP_085620588.1

4. 2-amino-4-hydroxy-6-hydroxymethyldihydropteridine diphosphokinase (HPPK)
   ATP + 2 Amino 4 hydroxy 6 hydroxymethyl 7 8 dihydropteridine -> AMP + H+ + 2 Amino 4 hydroxy 6 hydroxymethyl 7 8 dihydropteridine diphosphate  (cytosol)

5. Dihydropteroate synthase (FOLD3), EC 2.5.1.15
   4-Aminobenzoate + 2 Amino 4 hydroxy 6 hydroxymethyl 7 8 dihydropteridine diphosphate -> Dihydropteroate + Diphosphate  (cytosol)
   Genes: WP_085618402.1

6. Methylenetetrahydrofolate dehydrogenase (NADP) (MTHFD), EC 1.5.1.5
   5,10-Methylenetetrahydrofolate + Nicotinamide adenine dinucleotide phosphate <-> 5,10-Methenyltetrahydrofolate + Nicotinamide adenine dinucleotide phosphate - reduced  (cytosol)
   Genes: WP_085619778.1

7. Methenyltetrahydrofolate cyclohydrolase (MTHFC), EC 3.5.4.9
   H2O + 5,10-Methenyltetrahydrofolate <-> 10-Formyltetrahydrofolate + H+  (cytosol)
   Genes: WP_085619778.1

8. Formyltetrahydrofolate deformylase (FTHFD), EC 3.5.1.10
   10-Formyltetrahydrofolate + H2O -> Formate + H+ + 5,6,7,8-Tetrahydrofolate  (cytosol)
   Genes: WP_085615767.1

9. Tetrahydrofolate aminomethyltransferase (THFAT), EC 2.1.2.10
   H2O + 5,10-Methenyltetrahydrofolate -> 5-Formyltetrahydrofolate + H+  (cytosol)
   Genes: WP_085617235.1

10. Aminomethyltransferase (FOMETRi), EC 2.1.2.10
   5-Formyltetrahydrofolate + H+ -> H2O + 5,10-Methenyltetrahydrofolate  (cytosol)
   Genes: WP_085619261.1 or WP_085620932.1

11. Methylenetetrahydrofolate dehydrogenase  NAD (MTHFD2i), EC 1.5.1.15
   5,10-Methylenetetrahydrofolate + Nicotinamide adenine dinucleotide -> 5,10-Methenyltetrahydrofolate + Nicotinamide adenine dinucleotide - reduced  (cytosol)
   Genes: WP_085621059.1

12. 5,10-methylenetetrahydrofolate reductase (NADH) (MTHFR2), EC 1.5.1.20
   2 H+ + 5,10-Methylenetetrahydrofolate + Nicotinamide adenine dinucleotide - reduced -> 5-Methyltetrahydrofolate + Nicotinamide adenine dinucleotide  (cytosol)
   Genes: WP_085616040.1

13. 5,10-methylenetetrahydrofolate reductase (NADH) (MTHFR2_1), EC 1.5.1.20
   H+ + 5,10-Methylenetetrahydrofolate + Nicotinamide adenine dinucleotide - reduced -> 5-Methyltetrahydrofolate + Nicotinamide adenine dinucleotide  (cytosol)
   Genes: WP_085616040.1